Sphingomonas piscis HDW15B
==========================

Carbohydrate-active enzymes of this genome, by CAZy family (locus or protein name [GenBank protein]).
Taxonomy ID: 2714943
Lineage: cellular organisms; Bacteria; Pseudomonadati; Pseudomonadota; Alphaproteobacteria; Sphingomonadales; Sphingomonadaceae; Sphingomonas
Glycoside Hydrolases (GH) in 43 proteins; GlycosylTransferases (GT) in 29 proteins; Carbohydrate Esterases (CE) in 5 proteins; Carbohydrate-Binding Modules (CBM) in 7 proteins

GH1 (3): G7077_01890 [QIK77848.1]; G7077_08265 (fragment) [QIK80022.1]; G7077_07615 [QIK78784.1]
GH2 (1): G7077_12760 [QIK79648.1]
GH3 (3): G7077_04015 [QIK78194.1]; G7077_10340 (NagZ) [QIK79237.1]; G7077_00015 [QIK77543.1]
GH5 (1): G7077_04030 [QIK79927.1]
GH13 (1): G7077_05470 [QIK79957.1]
GH16 (1): G7077_06155 [QIK79974.1]
GH20 (1): G7077_06420 [QIK79985.1]
GH23 (2): G7077_13715 [QIK79810.1]; G7077_00440 [QIK77615.1]
GH27+CBM51 (1): G7077_12435 [QIK80097.1]
GH29 (1): G7077_04105 [QIK78206.1]
GH31 (1): G7077_04075 [QIK79930.1]
GH35 (2): G7077_04070 [QIK78200.1]; G7077_03060 [QIK78041.1]
GH39 (1): G7077_11285 [QIK79398.1]
GH43 (4): G7077_03950 [QIK78186.1]; G7077_09730 [QIK79135.1]; G7077_08455 [QIK78924.1]; G7077_04785 [QIK78317.1]
GH43+CBM91 (3): G7077_09440 [QIK79083.1]; G7077_12410 [QIK79590.1]; G7077_12895 [QIK80105.1]
GH43+CBMnc (1): G7077_12455 [QIK79595.1]
GH51 (2): G7077_09780 [QIK79141.1]; G7077_08880 [QIK80031.1]
GH55 (2): G7077_05000 [QIK78356.1]; G7077_09300 [QIK79059.1]
GH67 (1): G7077_04050 [QIK78197.1]
GH74 (2): G7077_09685 (fragment) [QIK79127.1]; G7077_09690 [QIK79128.1]
GH95 (1): G7077_06330 [QIK78568.1]
GH97 (1): G7077_03790 [QIK78164.1]
GH102 (1): G7077_00735 [QIK77659.1]
GH103 (1): G7077_00225 [QIK79834.1]
GH108 (1): G7077_09115 [QIK79027.1]
GH115 (1): G7077_03040 [QIK78038.1]
GH120 (1): G7077_04740 [QIK78309.1]
GH146 (1): G7077_12445 [QIK79594.1]
GH171 (1): G7077_13210 [QIK79718.1]
GT1 (1): G7077_12805 [QIK79657.1]
GT2 (8): G7077_10660 [QIK79292.1]; G7077_12325 [QIK80092.1]; G7077_09585 [QIK79110.1]; G7077_03350 [QIK78091.1]; G7077_12830 [QIK79661.1]; G7077_11655 [QIK79461.1]; G7077_09595 [QIK79112.1]; G7077_06010 [QIK78519.1]
GT4 (11): G7077_09590 (fragment) [QIK79111.1]; G7077_08255 [QIK78889.1]; G7077_03210 [QIK78066.1]; G7077_04340 [QIK78246.1]; G7077_06380 [QIK78576.1]; G7077_10095 [QIK79192.1]; G7077_11600 [QIK79452.1]; G7077_03180 [QIK78062.1]; G7077_03420 [QIK78104.1]; G7077_09575 [QIK80045.1]; G7077_09660 (fragment) [QIK79122.1]
GT26 (1): G7077_09645 [QIK80047.1]
GT28 (1): G7077_10280 (MurG) [QIK79226.1]
GT51 (3): G7077_00065 (MtgA) [QIK77552.1]; G7077_07200 [QIK78712.1]; G7077_03900 [QIK79920.1]
GT107 (1): G7077_03150 [QIK78056.1]
GT114 (1): G7077_08640 (fragment) [QIK78952.1]
GT119 (2): G7077_12865 (RodA) [QIK79667.1]; G7077_10275 [QIK79225.1]
CE2 (1): G7077_12755 [QIK79647.1]
CE4 (1): G7077_01965 [QIK79873.1]
CE9 (1): G7077_06450 (NagA) [QIK78587.1]
CE15 (1): G7077_00010 [QIK77542.1]
CE20 (1): G7077_03995 [QIK78192.1]
CBM85 (1): G7077_01955 [QIK77859.1]
CBM108 (1): G7077_04480 [QIK78269.1]